Organism: Candidatus Magnetobacterium bavaricum. Proteins placed by automatic annotation (unreviewed entries).

Sub-pathway: L-arginine from L-ornithine and carbamoyl phosphate
Step 2 of 3: argininosuccinate synthase (EC 6.3.4.5). Genes: argG (MBAV_005268, A0A0F3GKP4)
  L-citrulline + L-aspartate + ATP = 2-(N(omega)-L-arginino)succinate + AMP + diphosphate + H(+) [RHEA:10932]
Step 3 of 3: argininosuccinate lyase (EC 4.3.2.1). Genes: argH (MBAV_000973, A0A0F3GYC1)
  2-(N(omega)-L-arginino)succinate = fumarate + L-arginine [RHEA:24020]

Sub-pathway: N(2)-acetyl-L-ornithine from L-glutamate
Step 1 of 4: amino-acid N-acetyltransferase (EC 2.3.1.1); glutamate N-acetyltransferase (EC 2.3.1.35). Genes: argJ (MBAV_001831, A0A0F3GVU8)
  L-glutamate + acetyl-CoA = N-acetyl-L-glutamate + CoA + H(+) [RHEA:24292]
  N(2)-acetyl-L-ornithine + L-glutamate = N-acetyl-L-glutamate + L-ornithine [RHEA:15349]
Step 2 of 4: acetylglutamate kinase (EC 2.7.2.8). Genes: argB (MBAV_002403, A0A0F3GU81), argB (MBAV_001327, A0A0F3GWX7)
  N-acetyl-L-glutamate + ATP = N-acetyl-L-glutamyl 5-phosphate + ADP [RHEA:14629]
Step 3 of 4: N-acetyl-gamma-glutamyl-phosphate reductase (EC 1.2.1.38). Genes: argC (MBAV_005277, A0A0F3GKV9), argC (MBAV_004729, A0A0F3GMN8)
  N-acetyl-L-glutamate 5-semialdehyde + phosphate + NADP(+) = N-acetyl-L-glutamyl 5-phosphate + NADPH + H(+) [RHEA:21588]
Step 4 of 4: acetylornithine transaminase (EC 2.6.1.11). Genes: argD (MBAV_000242, A0A0F3H0A3)
  N(2)-acetyl-L-ornithine + 2-oxoglutarate = N-acetyl-L-glutamate 5-semialdehyde + L-glutamate [RHEA:18049]

Pathway: L-arginine biosynthesis (amino-acid biosynthesis) in Candidatus Magnetobacterium bavaricum.
